Citrate cycle (TCA cycle) - Legionella lytica
KEGG pathway lly00020
Organism: Legionella lytica (Prokaryotes > Bacteria > other Gammaproteobacteria > Legionella)
Projected from a reference pathway through KEGG orthologs, so not all of it need apply to this organism.
Class: Metabolism > Carbohydrate metabolism

Citrate cycle (TCA cycle, Krebs cycle) (module M00009, complete in this genome)
(1) Acetyl-CoA + Oxaloacetate <=> Citrate. Citrate + CoA <=> Acetyl-CoA + H2O + Oxaloacetate (R00351, EC 2.3.3.1, 2.3.3.5). Catalysed by citrate synthase: gltA (J2N86_09240); 2-methylcitrate synthase: prpC (J2N86_09100).
(2) Citrate <=> Isocitrate. Citrate <=> cis-Aconitate + H2O (R01325, EC 4.2.1.3). Catalysed by aconitate hydratase A / 2-methylisocitrate dehydratase: acnA (J2N86_08970). Then: Isocitrate <=> cis-Aconitate + H2O (R01900, EC 4.2.1.3). Catalysed by aconitate hydratase A / 2-methylisocitrate dehydratase: acnA. Alternatively: Citrate <=> Isocitrate (R01324, EC 4.2.1.3). Catalysed by aconitate hydratase A / 2-methylisocitrate dehydratase: acnA.
(3) Isocitrate => 2-Oxoglutarate. Isocitrate + NADP+ <=> Oxalosuccinate + NADPH + H+ (R01899, EC 1.1.1.42). Catalysed by isocitrate dehydrogenase: icd (J2N86_11115). Then: Oxalosuccinate <=> 2-Oxoglutarate + CO2 (R00268, EC 1.1.1.42). Catalysed by isocitrate dehydrogenase: icd. Alternatively: Isocitrate + NADP+ <=> 2-Oxoglutarate + CO2 + NADPH + H+ (R00267, EC 1.1.1.42). Catalysed by isocitrate dehydrogenase: icd.
(4) 2-Oxoglutarate + Enzyme N6-(lipoyl)lysine => [Dihydrolipoyllysine-residue succinyltransferase] S-succinyldihydrolipoyllysine. 2-Oxoglutarate + Thiamin diphosphate <=> 3-Carboxy-1-hydroxypropyl-ThPP + CO2 (R00621, EC 1.2.4.2). Catalysed by 2-oxoglutarate dehydrogenase E1 component: J2N86_03265. Then: 3-Carboxy-1-hydroxypropyl-ThPP + Enzyme N6-(lipoyl)lysine <=> [Dihydrolipoyllysine-residue succinyltransferase] S-succinyldihydrolipoyllysine + Thiamin diphosphate (R03316, EC 1.2.4.2). Catalysed by 2-oxoglutarate dehydrogenase E1 component: J2N86_03265. Alternatively: 2-Oxoglutarate + Enzyme N6-(lipoyl)lysine <=> [Dihydrolipoyllysine-residue succinyltransferase] S-succinyldihydrolipoyllysine + CO2 (R01700, EC 1.2.4.2). Catalysed by 2-oxoglutarate dehydrogenase E1 component: J2N86_03265.
(5) [Dihydrolipoyllysine-residue succinyltransferase] S-succinyldihydrolipoyllysine <=> Succinyl-CoA + Enzyme N6-(dihydrolipoyl)lysine. Succinyl-CoA + Enzyme N6-(dihydrolipoyl)lysine <=> CoA + [Dihydrolipoyllysine-residue succinyltransferase] S-succinyldihydrolipoyllysine (R02570, EC 2.3.1.61). Catalysed by 2-oxoglutarate dehydrogenase E2 component (dihydrolipoamide succinyltransferase): odhB (J2N86_03270).
(6) Enzyme N6-(dihydrolipoyl)lysine <=> Enzyme N6-(lipoyl)lysine. Enzyme N6-(dihydrolipoyl)lysine + NAD+ <=> Enzyme N6-(lipoyl)lysine + NADH + H+ (R07618, EC 1.8.1.4). Catalysed by dihydrolipoyl dehydrogenase: lpdA (J2N86_08080).
(7) Succinyl-CoA <=> Succinate. ATP + Succinate + CoA <=> ADP + Orthophosphate + Succinyl-CoA (R00405, EC 6.2.1.5). Catalysed by succinyl-CoA synthetase alpha subunit: sucD (J2N86_03280); succinyl-CoA synthetase beta subunit: sucC (J2N86_03275).
(8) Succinate <=> Fumarate. Quinone + Succinate <=> Hydroquinone + Fumarate (R02164, EC 1.3.5.1). Catalysed by succinate dehydrogenase flavoprotein subunit: sdhA (J2N86_03255); succinate dehydrogenase iron-sulfur subunit: J2N86_03260; succinate dehydrogenase cytochrome b subunit: sdhC (J2N86_03245); succinate dehydrogenase membrane anchor subunit: sdhD (J2N86_03250).
(9) Fumarate <=> (S)-Malate. (S)-Malate <=> Fumarate + H2O (R01082, EC 4.2.1.2). Catalysed by fumarate hydratase, class II: fumC (J2N86_00405).
(10) (S)-Malate <=> Oxaloacetate. (S)-Malate + NAD+ <=> Oxaloacetate + NADH + H+ (R00342, EC 1.1.1.37). Catalysed by malate dehydrogenase: J2N86_04320.

Pyruvate oxidation, pyruvate => acetyl-CoA (module M00307, complete in this genome)
(1) Pyruvate + Thiamin diphosphate => 2-(alpha-Hydroxyethyl)thiamine diphosphate. Pyruvate + Thiamin diphosphate <=> 2-(alpha-Hydroxyethyl)thiamine diphosphate + CO2 (R00014, EC 1.2.4.1). Catalysed by pyruvate dehydrogenase E1 component: aceE (J2N86_08070).
(2) 2-(alpha-Hydroxyethyl)thiamine diphosphate + Enzyme N6-(lipoyl)lysine <=> [Dihydrolipoyllysine-residue acetyltransferase] S-acetyldihydrolipoyllysine + Thiamin diphosphate (R03270, EC 1.2.4.1). Catalysed by pyruvate dehydrogenase E1 component: aceE.
(3) [Dihydrolipoyllysine-residue acetyltransferase] S-acetyldihydrolipoyllysine <=> Acetyl-CoA + Enzyme N6-(dihydrolipoyl)lysine. Acetyl-CoA + Enzyme N6-(dihydrolipoyl)lysine <=> CoA + [Dihydrolipoyllysine-residue acetyltransferase] S-acetyldihydrolipoyllysine (R02569, EC 2.3.1.12). Catalysed by pyruvate dehydrogenase E2 component (dihydrolipoyllysine-residue acetyltransferase): aceF (J2N86_08075).
- Alternative to steps 1-3: Pyruvate => Acetyl-CoA. Pyruvate + CoA + NAD+ <=> Acetyl-CoA + CO2 + NADH + H+ (R00209, EC 1.2.1.104). Catalysed by pyruvate dehydrogenase E1 component: aceE; dihydrolipoyl dehydrogenase: lpdA; pyruvate dehydrogenase E2 component (dihydrolipoyllysine-residue acetyltransferase): aceF.
(4) Enzyme N6-(dihydrolipoyl)lysine <=> Enzyme N6-(lipoyl)lysine. Reaction R07618 (lpdA), as in step 6 of module M00009.

Modules complete in this genome
- Citrate cycle, first carbon oxidation, oxaloacetate => 2-oxoglutarate (M00010)
- Citrate cycle, second carbon oxidation, 2-oxoglutarate => oxaloacetate (M00011)
- Citrate cycle (TCA cycle, Krebs cycle) (M00009)
- Pyruvate oxidation, pyruvate => acetyl-CoA (M00307)
- Methylcitrate cycle (M00982)
